Protein biosynthesis > ribosome biogenesis > rRNA biosynthesis > rRNA processing factor (IRP1)
Glycine max, MapMan bin assignment (PLAZA 5.0)

Identifier: 17.1.1.4
Parent bin: Protein biosynthesis > ribosome biogenesis > rRNA biosynthesis

Genes assigned to this bin (6):
- LOC100778940 (ankyrin repeat and SAM domain-containing protein 6)
- LOC100784706 (ankyrin repeat and SAM domain-containing protein 6)
- LOC100797199 (uncharacterized LOC100797199)
- LOC100796844 (uncharacterized LOC100796844)
- LOC100527300 (uncharacterized LOC100527300)
- LOC100794875 (ankyrin repeat and SAM domain-containing protein 6)
